Organism: Mus musculus (translated from human by orthology)

Regulation collected from pathway and interaction resources:
- Prkaca (cAMP-dependent protein kinase catalytic subunit alpha) acts on [this gene product] [HPRD, PhosphoPoint, PhosphoSite, iPTMnet, phosphoELM; PMID 11744745, 12411514, 12730338]
- Stk39 (STE20/SPS1-related proline-alanine-rich protein kinase) inhibits [this gene product] [PhosphoSite, SIGNOR, iPTMnet; PMID 23431199, 30377224, 21317537]
- Ahcyl1 (S-adenosylhomocysteine hydrolase-like protein 1) activates [this gene product] [SIGNOR; PMID 21317537]
- Signalling regulators without a cited paper, each acts on [this gene product]: Prkx [HPRD, PhosphoSite, phosphoELM]; Ttk [PhosphoSite]
- Ar (Androgen receptor) regulates transcription of [this gene product] [HTRIdb; PMID 20610535]
- Foxa2 (Hepatocyte nuclear factor 3-beta) induces transcription of [this gene product] [Pavlidis2021; PMID 25921584]
- Foxp3 (Forkhead box protein P3) regulates transcription of [this gene product] [HTRIdb; PMID 20554955]
- Jun (Transcription factor Jun) induces transcription of [this gene product] [ExTRI, NTNU.Curated; PMID 22243239]
- Nfkb1 (Nuclear factor NF-kappa-B p105 subunit) induces transcription of [this gene product] [ExTRI, NTNU.Curated; PMID 22243239]
- Tp53 (Cellular tumor antigen p53) induces transcription of [this gene product] [ExTRI, NTNU.Curated; PMID 22243239]
- Phosphorylation at Ser12 by Ttk [PhosphoSite]
- Phosphorylation at Ser65 by Stk39 [PhosphoSite]
- Phosphorylation at Ser982 by Prkaca [KEA; PMID 11744745]
- Phosphorylation at Ser1026 by Prkaca [HPRD, PhosphoSite, phosphoELM]; Prkx [HPRD, PhosphoSite, phosphoELM]
- Binding partners, no direction known: Srebf2 [SPIKE; PMID 20936779]

Target: Slc4a4
Identifier: O88343
Protein name: Electrogenic sodium bicarbonate cotransporter 1